Glyoxylate and dicarboxylate metabolism - Nitrosopumilus ureiphilus
KEGG pathway nue00630
Organism: Nitrosopumilus ureiphilus (Prokaryotes > Archaea > Nitrososphaerota > Nitrosopumilus)
The steps and any description are KEGG's general ones. This genome's genes are matched to them by orthology.
Class: Metabolism > Carbohydrate metabolism

[Glyoxylate cycle (module M00012, partly present)]
(1) Acetyl-CoA + Oxaloacetate <=> Citrate. Citrate + CoA <=> Acetyl-CoA + H2O + Oxaloacetate (R00351, EC 2.3.3.5). Catalysed by 2-methylcitrate synthase: C5F50_08400.
(2) Citrate <=> cis-Aconitate. Citrate <=> cis-Aconitate + H2O (R01325, EC 4.2.1.3). Catalysed by aconitate hydratase: C5F50_10970.
(3) cis-Aconitate <=> Isocitrate. Isocitrate <=> cis-Aconitate + H2O (R01900, EC 4.2.1.3). Catalysed by aconitate hydratase: C5F50_10970.
(4) Isocitrate => Glyoxylate. Reaction R00479. No gene is listed for this step.
(5) Acetyl-CoA + Glyoxylate => (S)-Malate. Reaction R00472 or R00473 then R10612. No gene is listed for this step.
(6) (S)-Malate <=> Oxaloacetate. (S)-Malate + NAD+ <=> Oxaloacetate + NADH + H+ (R00342, EC 1.1.1.37). Catalysed by malate dehydrogenase: C5F50_02405, C5F50_04880.

[Propanoyl-CoA metabolism, propanoyl-CoA => succinyl-CoA (module M00741, partly present)]
(1) Propanoyl-CoA => (S)-Methylmalonyl-CoA. Reaction R01859. No gene is listed for this step.
(2) (S)-Methylmalonyl-CoA => (R)-Methylmalonyl-CoA. (R)-Methylmalonyl-CoA <=> (S)-Methylmalonyl-CoA (R02765, EC 5.1.99.1). Catalysed by methylmalonyl-CoA/ethylmalonyl-CoA epimerase: mce (C5F50_07510).
(3) (R)-Methylmalonyl-CoA <=> Succinyl-CoA (R00833, EC 5.4.99.2). Catalysed by methylmalonyl-CoA mutase, N-terminal domain: C5F50_07535; methylmalonyl-CoA mutase, C-terminal domain: C5F50_07600.

[Further reactions]
Acetyl-CoA => Acetoacetyl-CoA. 2 Acetyl-CoA <=> CoA + Acetoacetyl-CoA (R00238, EC 2.3.1.9). Catalysed by acetyl-CoA C-acetyltransferase: C5F50_06295, C5F50_11950.
(2S)-Ethylmalonyl-CoA <=> (2R)-Ethylmalonyl-CoA (R09979, EC 5.1.99.1). Catalysed by methylmalonyl-CoA/ethylmalonyl-CoA epimerase: mce.
2-Phosphoglycolate => Glycolate. 2-Phosphoglycolate + H2O <=> Glycolate + Orthophosphate (R01334, EC 3.1.3.18). Catalysed by phosphoglycolate phosphatase: C5F50_04950.
Glycolate + Oxygen <=> Glyoxylate + Hydrogen peroxide (R00475, EC 1.1.3.15). Catalysed by glycolate dehydrogenase FAD-linked subunit: C5F50_05485.
Glyoxylate + L-Glutamate => 2-Oxoglutarate + Glycine. Glycine + 2-Oxoglutarate <=> Glyoxylate + L-Glutamate (R00372, EC 2.6.1.-). Catalysed by glyoxylate aminotransferase: C5F50_01005.
Glyoxylate => Glycine. L-Alanine + Glyoxylate <=> Pyruvate + Glycine (R00369, EC 2.6.1.-). Catalysed by glyoxylate aminotransferase: C5F50_01005.
Glycine => L-Serine. 5,10-Methylenetetrahydrofolate + Glycine + H2O <=> Tetrahydrofolate + L-Serine (R00945, EC 2.1.2.1). Catalysed by glycine hydroxymethyltransferase: C5F50_12605.
Hydroxypyruvate => D-Glycerate. D-Glycerate + NAD+ <=> Hydroxypyruvate + NADH + H+ (R01388, EC 1.1.1.26). Catalysed by glyoxylate reductase: C5F50_03020.
Glycolate => Glyoxylate. Glycolate + Acceptor <=> Glyoxylate + Reduced acceptor (R00476, EC 1.1.99.14). Catalysed by glycolate dehydrogenase FAD-linked subunit: C5F50_05485.
Glycolate <=> Glyoxylate. Glycolate + NAD+ <=> Glyoxylate + NADH + H+ (R00717, EC 1.1.1.26). Catalysed by glyoxylate reductase: C5F50_03020.
L-Glutamate => L-Glutamine. ATP + L-Glutamate + Ammonia <=> ADP + Orthophosphate + L-Glutamine (R00253, EC 6.3.1.2). Catalysed by glutamine synthetase: glnA (C5F50_10025), glnA (C5F50_12590).
D-Glycerate => 2-Phospho-D-glycerate. D-Glycerate + ATP <=> 2-Phospho-D-glycerate + ADP (R08572, EC 2.7.1.165). Catalysed by glycerate 2-kinase: C5F50_08700.
Acetate => Acetyl-CoA. ATP + Acetate + CoA <=> AMP + Diphosphate + Acetyl-CoA (R00235, EC 6.2.1.1). Catalysed by acetyl-CoA synthetase: acs (C5F50_05240), C5F50_06430.
N-Formylderivatives => Formate. 10-Formyltetrahydrofolate + H2O <=> Formate + Tetrahydrofolate (R00944, EC 3.5.1.10). Catalysed by formyltetrahydrofolate deformylase: C5F50_01420.

[Compounds on the reference map, across all species]
Oxygen; CO2; Ammonia; Pyruvate; Acetyl-CoA; L-Glutamate; 2-Oxoglutarate; Hydrogen peroxide; Acetate; Oxaloacetate; Glycine; Succinate; Glyoxylate; Formate; L-Glutamine; L-Serine; Succinyl-CoA; Propanoyl-CoA; Glycerone phosphate; Butanoyl-CoA; (S)-Malate; Citrate; Glycolate; Hydroxypyruvate; 3-Phospho-D-glycerate; Oxalate; D-Glycerate; Glycolaldehyde; Isocitrate; Oxalyl-CoA; Acetoacetyl-CoA; cis-Aconitate; meso-Tartaric acid; 2-Phospho-D-glycerate; (S)-Methylmalonyl-CoA; Formyl-CoA; Crotonoyl-CoA; Pentanoyl-CoA; (R,R)-Tartaric acid; Dihydroxyfumarate; 2-Phosphoglycolate; 4-Hydroxy-2-oxoglutarate; 2-Hydroxy-3-oxopropanoate; D-Ribulose 1,5-bisphosphate; (R)-Methylmalonyl-CoA; Ethylene glycol; Mesaconate; 3-Ethylmalate; 3-Oxalomalate; 3-Propylmalate; Formyl phosphate; 2-Hydroxy-3-oxoadipate; 2-Hydroxy-3-oxosuccinate; trans-2,3-Epoxysuccinate; (R)-3-Hydroxybutanoyl-CoA; L-threo-3-Methylaspartate; L-Malyl-CoA; L-erythro-3-Methylmalyl-CoA; 2-Methylfumaryl-CoA; N-Formylderivatives; (2S)-Ethylmalonyl-CoA; (2S)-Methylsuccinyl-CoA; (2R)-Ethylmalonyl-CoA; D-Ribulose 1-phosphate

[Related pathways]
Glycolysis / Gluconeogenesis; Citrate cycle (TCA cycle); Pentose phosphate pathway; Fatty acid degradation; Purine metabolism; Alanine, aspartate and glutamate metabolism; Glycine, serine and threonine metabolism; Pyruvate metabolism; Carbon fixation by Calvin cycle; Vitamin B6 metabolism; Nitrogen metabolism
